Organism: Methanoculleus taiwanensis. Proteins placed by automatic annotation (unreviewed entries).

Member: pyridoxal 5'-phosphate synthase (glutamine hydrolyzing) (EC 4.3.3.6). Genes: pdxS (ABH15_01340, A0A498H4A2)
  aldehydo-D-ribose 5-phosphate + D-glyceraldehyde 3-phosphate + L-glutamine = pyridoxal 5'-phosphate + L-glutamate + phosphate + 3 H2O + H(+) [RHEA:31507]
Member: pyridoxal 5'-phosphate synthase (glutamine hydrolyzing) (EC 4.3.3.6); glutaminase (EC 3.5.1.2). Genes: pdxT (ABH15_01345, A0A498H1L2)
  aldehydo-D-ribose 5-phosphate + D-glyceraldehyde 3-phosphate + L-glutamine = pyridoxal 5'-phosphate + L-glutamate + phosphate + 3 H2O + H(+) [RHEA:31507]
  L-glutamine + H2O = L-glutamate + NH4(+) [RHEA:15889]

Pathway: pyridoxal 5'-phosphate biosynthesis (cofactor biosynthesis) in Methanoculleus taiwanensis.
